MapMan bin: Protein biosynthesis > ribosome biogenesis > small ribosomal subunit (SSU) > SSU proteome > component RPS3
Species: Lactuca sativa
Database: MapMan bin assignment (PLAZA 5.0)
Identifier: 17.1.3.1.3
Parent bin: Protein biosynthesis > ribosome biogenesis > small ribosomal subunit (SSU) > SSU proteome

Genes assigned to this bin (4):
Lsat_1_v5_gn_3_25961, Lsat_1_v5_gn_3_32760, Lsat_1_v5_gn_3_43920, Lsat_1_v5_gn_3_43961
